Organism: Terriglobus roseus DSM 18391, genome GCF_000265425.1 (Acidobacteriota); 1 of 11 orthologous groups of one pathway present.

- EccA, AAA family ATPase, includes type VII secretion system ATPase EccA (COG1223): TERRO_RS15295 (WP_014786601.1, 311 aa)
Not found in this genome: EccB (COG6049), EccC (COG6062), EccE (COG6050), EspE (COG6052), EspF (COG6053), EspG (COG6054), EspH (COG6055), EspJ (COG6056), EspK (COG6057), EssA (COG6051)

Pathway or system: Type VII secretion system.
